Glycerol fermentation in Diutina rugosa

Class: Polyol metabolism. Proteins placed by automatic annotation (unreviewed entries).

Sub-pathway: glycerone phosphate from glycerol (oxidative route)
Step 2 of 2: glycerone kinase (EC 2.7.1.29); triokinase (EC 2.7.1.28). Genes: DIURU_000616 (A0A642UXI9)
  dihydroxyacetone + ATP = dihydroxyacetone phosphate + ADP + H(+) [RHEA:15773]
  D-glyceraldehyde + ATP = D-glyceraldehyde 3-phosphate + ADP + H(+) [RHEA:13941]
